36807.3 (emmamglass/ProbioticsAndWomensHealth): Lysine biosynthesis
Organism: Microbacterium laevaniformans
11 reactions and 25 genes.
The model file names no subsystems; reactions are grouped by the subsystem or pathway that their identifiers have in BiGG, VMH, KEGG or MetaCyc, so a group may be only a fragment of its pathway.
Identifiers like bpla:bpln_1g24830 are KEGG genes, often of other species, which seem to stand in for this genome's matching genes.

1. N-Succinyl-LL-2,6-diaminoheptanedioate amidohydrolase, EC 3.5.1.18
   N-Succinyl-L-2,6-diaminopimelate + H2O ⇌ LL-2,6-Diaminopimelate + Succinate  (cytosol)
   Genes: bpla:bpln_1g24830 or mhos:CXR34_07445 or stb:SGPB_1644 or lacy:A4V08_35160 or amyc:CU254_17075

2. DAPE, EC 5.1.1.7
   LL-2,6-Diaminopimelate ⇌ meso-2,6-Diaminopimelate  (cytosol)
   Genes: mhos:CXR34_12500

3. DAP-decarboxylase, EC 4.1.1.20
   meso-2,6-Diaminopimelate + H+ → L-Lysine + CO2  (cytosol)
   Genes: mhos:CXR34_13115

4. N6-(L-1,3-Dicarboxypropyl)-L-Lysine:Nad+ Oxidoreductase (L-Lysine-Forming), EC 1.5.1.7
   Saccharopine + H2O + NAD ⇌ NADH + 2-Oxoglutarate + L-Lysine + H+  (cytosol)
   Genes: mhos:CXR34_15705

5. N-Succinyl-L-2,6-Diaminoheptanedioate:2-Oxoglutarate Amino-Transferase, EC 2.6.1.17
   2-Oxoglutarate + N-Succinyl-L-2,6-diaminopimelate ⇌ N-Succinyl-L-2-amino-6-oxopimelate + L-Glutamate  (cytosol)
   Genes: mhos:CXR34_12305 or mhos:CXR34_07635

6. 2-Aminoadipic Aminotransferase, EC 2.6.1.39
   L-2-Aminoadipate + 2-Oxoglutarate ⇌ 2-Oxoadipate + L-Glutamate  (cytosol)
   Genes: fra:Francci3_2807 or dgi:Desgi_0526 or pasa:BAOM_4979 or aoe:Clos_1183 or otk:C6570_02750 or sti:Sthe_2225 or kbs:EPA93_25850

7. Succinyl-Coa:2,3,4,5-Tetrahydropyridine-2,6-Dicarboxylate N-Succinyltransferase, EC 2.3.1.117
   H2O + Succinyl-CoA + tetrahydrodipicolinate ⇌ N-Succinyl-L-2-amino-6-oxopimelate + CoA  (cytosol)
   Genes: mhos:CXR34_07440

8. Udp-N-Acetylmuramoyl-L-Alanyl-D-Glutamate:(L)-Meso-2,6-Diaminoheptanedioate Gamma-Ligase (Adp-Forming), EC 6.3.2.13
   UDP-N-acetylmuramoyl-L-alanyl-D-glutamate + ATP + meso-2,6-Diaminopimelate → UDP-N-acetylmuramoyl-L-alanyl-D-gamma-glutamyl-meso-2-6-diaminopimelate + ADP + Phosphate + H+  (cytosol)
   Genes: maur:BOH66_12175 or mhos:CXR34_12940 or mhos:CXR34_11530

9. UDP-N-acetylmuramoyl-L-alanyl-D-glutamyl-meso-2,6-diaminopimeloyl-D-alanyl-D-alanine synthetase, EC 6.3.2.10, 6.3.2.15
   Ala-Ala + UDP-N-acetylmuramoyl-L-alanyl-D-gamma-glutamyl-meso-2-6-diaminopimelate + ATP ⇌ UDP-N-acetylmuramoyl-L-alanyl-D-glutamyl-6-carboxy-L-lysyl-D-alanyl- D-alanine + ADP + Phosphate + H+  (cytosol)
   Genes: hmo:HM1_1592 or net:Neut_0907 or mhos:CXR34_11770

10. (S)-2,3,4,5-tetrahydropyridine-2,6-dicarboxylate:NAD(P)+ oxidoreductase, EC 1.3.1.26
   tetrahydrodipicolinate + NAD ⇌ Dihydrodipicolinate + NADH + H+  (cytosol)
   Genes: mhos:CXR34_12605

11. (S)-2,3,4,5-tetrahydropyridine-2,6-dicarboxylate:NAD(P)+ oxidoreductase, EC 1.3.1.26
   NADP + tetrahydrodipicolinate ⇌ NADPH + H+ + Dihydrodipicolinate  (cytosol)
   Genes: mhos:CXR34_12605